L-cysteine biosynthesis in Anaerocolumna aminovalerica

Class: Amino-acid biosynthesis. Proteins placed by automatic annotation (unreviewed entries).

Sub-pathway: L-cysteine from L-serine
Step 1 of 2: serine O-acetyltransferase (EC 2.3.1.30). Genes: SAMN04489757_10514 (A0A1I5D662)
  L-serine + acetyl-CoA = O-acetyl-L-serine + CoA [RHEA:24560]
Step 2 of 2: cysteine synthase (EC 2.5.1.47). Genes: SAMN04489757_12216 (A0A1I5GSK1), SAMN04489757_12844 (A0A1I5HD78)
  O-acetyl-L-serine + hydrogen sulfide = L-cysteine + acetate [RHEA:14829]
